Pathway: Glycosaminoglycan degradation - Myotis davidii (David's myotis)
KEGG pathway myd00531
Organism: Myotis davidii (David's myotis) (Eukaryotes > Animals > Mammals > Chiroptera)
Derived from the reference map by orthology, which does not show that the pathway is active here.
Class: Metabolism > Glycan biosynthesis and metabolism

## Keratan sulfate degradation (module M00079, complete in this genome)
Step 1: Keratan sulfate => (Gal)2 (GlcNAc)2 (S)3. Reaction R07805. No gene is listed for this step.
Step 2: (Gal)2 (GlcNAc)2 (S)3 => (Gal)2 (GlcNAc)2 (S)2. G01945 + H2O <=> G01977 + Sulfate (R07806, EC 3.1.6.4). Catalysed by N-acetylgalactosamine-6-sulfatase: GALNS (102759580).
Step 3: (Gal)2 (GlcNAc)2 (S)2 => (Gal)1 (GlcNAc)2 (S)2. G01977 + H2O <=> G13073 + D-Galactose (R07807, EC 3.2.1.23). Catalysed by beta-galactosidase: GLB1 (102756561).
Step 4: (Gal)1 (GlcNAc)2 (S)2 => (Gal)1 (GlcNAc)2 (S)1. G13073 + H2O <=> G13074 + Sulfate (R07808, EC 3.1.6.14). Catalysed by N-acetylglucosamine-6-sulfatase: GNS (102774590).
Step 5: (Gal)1 (GlcNAc)2 (S)1 => (Gal)1 (GlcNAc)1 (S)1. G13074 + H2O <=> G01391 + N-Acetyl-D-glucosamine (R07809, EC 3.2.1.52). Catalysed by hexosaminidase: HEXB (102753556), HEXA (102756156).
  Alternative to steps 4-5: (Gal)1 (GlcNAc)2 (S)2 => (Gal)1 (GlcNAc)1 (S)1. G13073 + H2O <=> G01391 + N-Acetyl-D-glucosamine 6-sulfate (R07810, EC 3.2.1.52). Catalysed by hexosaminidase: HEXB, HEXA.

## Chondroitin sulfate degradation (module M00077, complete in this genome)
Step 1: (GalNAc)2 (GlcA)1 (S)2 => (GalNAc)2 (GlcA)1 (S)1. G12336 + H2O <=> G13043 + Sulfate (R07823, EC 3.1.6.12). Catalysed by arylsulfatase B: ARSB (102758054).
Step 2: (GalNAc)2 (GlcA)1 (S)1 => DWA-2. G13043 + H2O <=> DWA-2 + N-Acetylgalactosamine (R07824, EC 3.2.1.35). Catalysed by hyaluronoglucosaminidase: HYAL3 (102754556), HYAL2 (102754833), HYAL1 (102772512), HYAL4 (102773736), SPAM1 (102774302).

## Heparan sulfate degradation (module M00078, partly present)
Step 1: Heparan sulfate <=> (GlcA)2 (GlcN)1 (GlcNAc)1 (LIdoA)1 (S)4. Heparan sulfate + H2O <=> Heparan sulfate + G13034 (R07811, EC 3.2.1.166, 3.2.1.-). Catalysed by heparanase: HPSE (102774009); heparanase 2: 102764410.
Step 2: (GlcA)2 (GlcN)1 (GlcNAc)1 (LIdoA)1 (S)4 => (GlcA)2 (GlcN)1 (GlcNAc)1 (LIdoA)1 (S)3. G13034 + H2O <=> G13035 + Sulfate (R07812, EC 3.1.6.13). Catalysed by iduronate 2-sulfatase: IDS (102771465).
Step 3: (GlcA)2 (GlcN)1 (GlcNAc)1 (LIdoA)1 (S)3 => (GlcA)2 (GlcN)1 (GlcNAc)1 (S)3. Reaction R07813. No gene is listed for this step.
Step 4: (GlcA)2 (GlcN)1 (GlcNAc)1 (S)3 => (GlcA)2 (GlcN)1 (GlcNAc)1 (S)2. G13036 + H2O <=> G13037 + Sulfate (R07814, EC 3.10.1.1). Catalysed by N-sulfoglucosamine sulfohydrolase: SGSH (102753251).
Step 5: (GlcA)2 (GlcN)1 (GlcNAc)1 (S)2 => (GlcA)2 (GlcNAc)2 (S)2. Acetyl-CoA + G13037 <=> CoA + G13038 (R07815, EC 2.3.1.78). Catalysed by heparan-alpha-glucosaminide N-acetyltransferase: HGSNAT (102753313).
Step 6: (GlcA)2 (GlcNAc)2 (S)2 => (GlcA)2 (GlcNAc)1 (S)2. G13038 + H2O <=> G13039 + N-Acetyl-D-glucosamine (R07816, EC 3.2.1.50). Catalysed by alpha-N-acetylglucosaminidase: NAGLU (102762770).
Step 7: (GlcA)2 (GlcNAc)1 (S)2 => (GlcA)2 (GlcNAc)1 (S)1. Reaction R07817. No gene is listed for this step.
Step 8: (GlcA)2 (GlcNAc)1 (S)1 => (GlcA)1 (GlcNAc)1 (S)1. G13040 + H2O <=> G09660 + D-Glucuronate (R07818, EC 3.2.1.31). Catalysed by beta-glucuronidase: GUSB (102765080).
Step 9: (GlcA)1 (GlcNAc)1 (S)1 => (GlcA)1 (GlcNAc)1. G09660 + H2O <=> G02632 + Sulfate (R07819, EC 3.1.6.14). Catalysed by N-acetylglucosamine-6-sulfatase: GNS.

## Further reactions
  (GalNAc)2 (GlcA)1 (LIdoA)1 (S)3 => (GalNAc)2 (GlcA)1 (LIdoA)1 (S)2. G13041 + H2O <=> G13042 + Sulfate (R07821, EC 3.1.6.13). Catalysed by iduronate 2-sulfatase: IDS.
  (GalNAc)2 (GlcA)1 (S)2 => DWA-2. G12336 + H2O <=> DWA-2 + N-Acetylgalactosamine 4-sulfate (R07825, EC 3.2.1.35). Catalysed by hyaluronoglucosaminidase: HYAL3, HYAL2, HYAL1, HYAL4, SPAM1.
  Hyaluronic acid => (GlcA)2 (GlcNAc)2. Hyaluronic acid + H2O <=> Hyaluronic acid + G00526 (R10905, EC 3.2.1.35). Catalysed by hyaluronoglucosaminidase: HYAL3, HYAL2, HYAL1, HYAL4, SPAM1.
  (GlcA)2 (GlcNAc)2 => (GlcA)1 (GlcNAc)2. G00526 + H2O <=> G00711 + D-Glucuronate (R10830, EC 3.2.1.31). Catalysed by beta-glucuronidase: GUSB.

## Modules complete in this genome
  Chondroitin sulfate degradation (M00077)
  Keratan sulfate degradation (M00079)
